76258.3 (emmamglass/ProbioticsAndWomensHealth): Ubiquinone and other terpenoid-quinone biosynthesis
Organism: Vibrio rumoiensis
32 reactions and 39 genes.
The model file names no subsystems; reactions are grouped by the subsystem or pathway that their identifiers have in BiGG, VMH, KEGG or MetaCyc, so a group may be only a fragment of its pathway.
The model names genes by KEGG entries, such as vta:A3352. These are probably homologs, not this organism's own genes.

reaction | equation | compartment | EC | gene rule | PMID
rxn33766_c: 4-hydroxy-3-polyprenylbenzoate carboxy-lyase | 2-Polyprenylphenol + CO2 <=> 4-Hydroxy-3-polyprenylbenzoate + H+ | cytosol | 4.1.1.- | vta:A3352 or vha:VIBHAR_00787 | -
rxn11643_c: Polyisopentenylpyrolinate:4-hydroxybenzoate nonaprenyltransferase | Polyprenyl diphosphate + 4-Hydroxybenzoate <=> PPi + H+ + 4-Hydroxy-3-polyprenylbenzoate | cytosol | 2.5.1.-, 2.5.1.39 | vna:PN96_14035 | -
rxn00965_c: 4-Hydroxybenzoyl-CoA hydrolase | 4-Hydroxybenzoyl-CoA + H2O => CoA + H+ + 4-Hydroxybenzoate | cytosol | 3.1.2.23 | bcu:BCAH820_3039 or baco:OXB_0833 or apac:S7S_06315 | -
rxn03893_c: All-Trans-Octaprenyl-Diphosphate:4-Hydroxybenzoate 3-Octaprenyltransferase | 4-Hydroxybenzoate + Farnesylfarnesylgeraniol => 3-Octaprenyl-4-hydroxybenzoate + PPi + H+ | cytosol | 2.5.1.-, 2.5.1.39 | vna:PN96_14035 | -
rxn19940_c: Menf | Chorismate <=> Isochorismate | cytosol | 5.4.4.2, 5.4.99.6 | vqi:CCZ37_08605 | -
rxn17648_c: Sephchc Synthase | 2-Oxoglutarate + H+ + Isochorismate => CO2 + 2-Succinyl-5-enolpyruvyl-6-hydroxy-3-cyclohexene-1-carboxylate | cytosol | 2.2.1.9 | vsp:VS_2191 | -
rxn25492_c: 5-Enolpyruvoyl-6-Hydroxy-2-Succinylcyclohex-3-Ene-1-Carboxylate Pyruvate-Lyase [(1R,6R)-6-Hydroxy-2-Succinylcyclohexa-2,4-Diene-1-Carboxylate-Forming] | 2-Succinyl-5-enolpyruvyl-6-hydroxy-3-cyclohexene-1-carboxylate => Pyruvate + SHCHC | cytosol | 4.2.99.20 | lgz:NCTC10812_01202 or lag:N175_06010 or pof:GS400_15565 | -
rxn20471_c: (1R,6R)-6-hydroxy-2-succinylcyclohexa-2,4-diene-1-carboxylate hydrolyase (2-succinylbenzoate-forming) | SHCHC => H2O + Succinylbenzoate | cytosol | 4.2.1.113 | vvy:VV1119 or con:TQ29_10205 | -
rxn02831_c: O-Succinylbenzoate:CoA ligase (AMP-forming) | Succinylbenzoate + ATP + CoA => Succinylbenzoyl-CoA + PPi + AMP + H+ | cytosol | 6.2.1.26 | vpa:VP0933 | -
rxn32673_c: Naphthoate Synthase | H+ + Succinylbenzoyl-CoA <=> H2O + 1,4-Dihydroxy-2-naphthoyl-CoA | cytosol | 4.1.3.36 | spsw:Sps_05641 | -
rxn25494_c: 1,4-dihydroxy-2-naphthoyl-CoA hydrolase | 1,4-Dihydroxy-2-naphthoyl-CoA + H2O => 1-4-Dihydroxy-2-naphthoate + CoA + H+ | cytosol | 3.1.2.28 | vni:VIBNI_B1089 | -
rxn04673_c: rxn04673 | Phytyl diphosphate + 1-4-Dihydroxy-2-naphthoate => Demethylphylloquinone + CO2 + PPi + 2 H+ | cytosol | 2.5.1.- | vsp:VS_2903 | -
rxn04674_c: rxn04674 | Demethylphylloquinone + S-Adenosyl-L-methionine => Vitamin K1 + S-Adenosyl-homocysteine + H+ | cytosol | 2.1.1.163 | vsa:VSAL_I2996 or leu:Leucomu_12780 or hcl:NCTC13205_00683 | -
rxn32357_c: R05614 | 2-Octaprenyl-3-methyl-5-hydroxy-6-methoxy-1,4-benzoquinone + S-Adenosyl-L-methionine <=> Ubiquinone-8 + S-Adenosyl-homocysteine + 3 H+ | cytosol | 2.1.1.64 | taf:THA_1916 or fpp:FPB0191_01593 or awd:AWOD_I_1516 or sphm:G432_17560 | -
rxn03395_c: S-Adenosyl-L-Methionine:3-(All-Trans-Octaprenyl)Benzene-1,2-Diol 2-O-Methyltransferase | 2-Octaprenyl-6-hydroxyphenol + S-Adenosyl-L-methionine <=> 2-Octaprenyl-6-methoxyphenol + S-Adenosyl-homocysteine + H+ | cytosol | 2.1.1.222 | taf:THA_1916 or fpp:FPB0191_01593 or awd:AWOD_I_1516 or sphm:G432_17560 | -
rxn33220_c: S-Adenosyl-L-Methionine:3-Polyprenylcatechol 1-O-Methyltransferase; | 3-Polyprenylcatechol + S-Adenosyl-L-methionine <=> S-Adenosyl-homocysteine + H+ + 2-Polyprenyl-6-methoxyphenol | cytosol | 2.1.1.-, 2.1.1.222 | taf:THA_1916 or fpp:FPB0191_01593 or awd:AWOD_I_1516 or sphm:G432_17560 | -
rxn15785_c: R08781 | 2-Polyprenyl-3-methyl-5-hydroxy-6-methoxy-1,4-benzoquinone + S-Adenosyl-L-methionine <=> S-Adenosyl-homocysteine + Q | cytosol | 2.1.1.114, 2.1.1.64 | taf:THA_1916 or fpp:FPB0191_01593 or awd:AWOD_I_1516 or sphm:G432_17560 | -
rxn15783_c: R08774 | S-Adenosyl-L-methionine + 2-Polyprenyl-6-methoxy-1,4-benzoquinone <=> 2-Polyprenyl-3-methyl-6-methoxy-1,4-benzoquinone + S-Adenosyl-homocysteine + H+ | cytosol | 2.1.1.201 | vsa:VSAL_I2996 or leu:Leucomu_12780 or hcl:NCTC13205_00683 | -
rxn06831_c: S-Adenosyl-L-Methione:Demethylmenaquinone Methyltransferase | 2dmmq7 + S-Adenosyl-L-methionine <=> S-Adenosyl-homocysteine + H+ + mql7 | cytosol | 2.1.1.163 | vsa:VSAL_I2996 or leu:Leucomu_12780 or hcl:NCTC13205_00683 | -
rxn16584_c: S-adenosyl-L-methione:demethylmenaquinol methyltransferase | Demethylmenaquinol + S-Adenosyl-L-methionine <=> S-Adenosyl-homocysteine + H+ + Menaquinol | cytosol | 2.1.1.163 | vsa:VSAL_I2996 or leu:Leucomu_12780 or hcl:NCTC13205_00683 | -
rxn11156_c: Nadh:Menaquinone Oxidoreductase | mql7 + NADH + H+ <=> Menaquinol + NAD | cytosol | 1.6.5.2 | cvi:CV_0290 or esj:SJ05684_b55300 or vaf:D1115_04215 or vro:BSZ04_00120 | -
rxn15784_c: R08775 | 2-Polyprenyl-3-methyl-6-methoxy-1,4-benzoquinone + NADPH + O2 <=> 2-Polyprenyl-3-methyl-5-hydroxy-6-methoxy-1,4-benzoquinone + H2O + NADP | cytosol | 1.14.13.- | haxi:HAALTHF_26530n or vtu:IX91_11570 | -
rxn15782_c: R08773 | 2-Polyprenyl-6-methoxyphenol + O2 <=> 2-Polyprenyl-6-methoxy-1,4-benzoquinone + H2O | cytosol | 1.14.13.- | vqi:CCZ37_10845 | -
rxn37937_c: Tyrosine Transaminase | L-Tyrosine + 2-Oxoglutarate <=> p-hydroxyphenylpyruvate + L-Glutamate | cytosol | 2.6.1.1, 2.6.1.5, 2.6.1.57 | vcy:IX92_19790 or vta:A0852 or ppr:PBPRB1129 or vpf:M634_07615 | -
rxn03397_c | 2-Octaprenyl-6-methoxy-1,4-benzoquinone + S-Adenosyl-L-methionine => 2-Octaprenyl-3-methyl-6-methoxy-1,4-benzoquinone + S-Adenosyl-homocysteine + H+ | cytosol | 2.1.1.201 | vsa:VSAL_I2996 or leu:Leucomu_12780 or hcl:NCTC13205_00683 | -
rxn04139_c: 2-Octaprenyl-3-Methyl-6-Methoxy-1,4-Benzoquinone ,Nadph2:Oxygen Oxidoreductase | NADPH + O2 + 3 H+ + 2-Octaprenyl-3-methyl-6-methoxy-1,4-benzoquinone => 2-Octaprenyl-3-methyl-5-hydroxy-6-methoxy-1,4-benzoquinone + H2O + NADP | cytosol | 1.14.13.- | vtu:IX91_11570 | -
rxn23800_c: RXN-2562 | delta-Tocopherol + S-Adenosyl-L-methionine => beta-Tocopherol + S-Adenosyl-homocysteine + H+ | cytosol | 2.1.1.95 | mmt:Metme_4393 | -
rxn27334_c: S-adenosyl-L-methionine:gamma-tocopherol 5-O-methyltransferase | gamma-Tocopherol + S-Adenosyl-L-methionine => Vitamin E + S-Adenosyl-homocysteine + H+ | cytosol | 2.1.1.95 | mmt:Metme_4393 | -
rxn00966_c: chorismate pyruvate-lyase (4-hydroxybenzoate-forming) | Chorismate => Pyruvate + 4-Hydroxybenzoate | cytosol | 4.1.3.40 | vha:VIBHAR_00273 | -
rxn03394_c: rxn03394 | 2-Octaprenylphenol + NADPH + O2 + H+ => 2-Octaprenyl-6-hydroxyphenol + H2O + NADP | cytosol | 1.14.13.- | vfu:vfu_A00822 | -
rxn32466_c: 2-polyprenylphenol,NADPH:oxygen oxidoreductase (6-hydroxylating) | NADPH + O2 + H+ + 2-Polyprenylphenol <=> H2O + NADP + 3-Polyprenylcatechol | cytosol | - | vfu:vfu_A00822 | -
rxn15754_c: R08588 | Dehypoxanthine futalosine => Cyclic de-hypoxanthine futalosine + 2 H+ | cytosol | 1.21.-.- | tts:Ththe16_1102 | -